Pathway: Alanine, aspartate and glutamate metabolism - Stackebrandtia nassauensis
KEGG pathway sna00250
Organism: Stackebrandtia nassauensis (Prokaryotes > Bacteria > Actinomycetota > Stackebrandtia)
Genes are placed on KEGG's reference pathway by orthology. The organism may not use every step.
Class: Metabolism > Amino acid metabolism

[GABA (gamma-Aminobutyrate) shunt (module M00027, partly present)]
(1) L-Glutamate => 4-Aminobutanoate. Reaction R00261. No gene is listed for this step.
(2) 4-Aminobutanoate <=> Succinate semialdehyde. 4-Aminobutanoate + 2-Oxoglutarate <=> Succinate semialdehyde + L-Glutamate (R01648, EC 2.6.1.19). Catalysed by 4-aminobutyrate aminotransferase: Snas_1916, Snas_4970.
(3) Succinate semialdehyde => Succinate. Succinate semialdehyde + NAD+ + H2O <=> Succinate + NADH + H+ (R00713, EC 1.2.1.16). Catalysed by succinate-semialdehyde dehydrogenase / glutarate-semialdehyde dehydrogenase: Snas_1915. Alternatively: Succinate semialdehyde + NADP+ + H2O <=> Succinate + NADPH + H+ (R00714, EC 1.2.1.16, 1.2.1.79). Catalysed by succinate-semialdehyde dehydrogenase / glutarate-semialdehyde dehydrogenase: Snas_1915.

[Further reactions]
- L-Glutamate <=> Ammonia + 2-Oxoglutarate. L-Glutamate + NAD+ + H2O <=> 2-Oxoglutarate + Ammonia + NADH + H+ (R00243, EC 1.4.1.2). Catalysed by glutamate dehydrogenase: Snas_1927.
- L-Glutamate <=> Ammonia + 2-Oxoglutarate. L-Glutamate + NADP+ + H2O <=> 2-Oxoglutarate + Ammonia + NADPH + H+ (R00248, EC 1.4.1.13). Catalysed by glutamate synthase (NADPH) large chain: Snas_3807; glutamate synthase (NADPH) small chain: Snas_3806.
- L-Glutamine + 2-Oxoglutarate => L-Glutamate. 2 L-Glutamate + NADP+ <=> L-Glutamine + 2-Oxoglutarate + NADPH + H+ (R00114, EC 1.4.1.13). Catalysed by glutamate synthase (NADPH) large chain: Snas_3807; glutamate synthase (NADPH) small chain: Snas_3806.
- L-Glutamate => L-Glutamine. ATP + L-Glutamate + Ammonia <=> ADP + Orthophosphate + L-Glutamine (R00253, EC 6.3.1.2). Catalysed by glutamine synthetase: Snas_4822, Snas_4896.
- L-Glutamine => Ammonia + L-Glutamate. L-Glutamine + H2O <=> L-Glutamate + Ammonia (R00256, EC 3.5.1.2, 6.3.5.5). Catalysed by glutaminase: Snas_3965; carbamoyl-phosphate synthase large subunit: Snas_3153; carbamoyl-phosphate synthase small subunit: Snas_3152; phosphoribosylformylglycinamidine synthase subunit PurQ / glutaminase: Snas_6406.
- L-Glutamine => Carbamoyl phosphate. 2 ATP + L-Glutamine + HCO3- + H2O <=> 2 ADP + Orthophosphate + L-Glutamate + Carbamoyl phosphate (R00575, EC 6.3.5.5). Catalysed by carbamoyl-phosphate synthase large subunit: Snas_3153; carbamoyl-phosphate synthase small subunit: Snas_3152.
- L-Glutamine => D-Glucosamine 6-phosphate. L-Glutamine + D-Fructose 6-phosphate <=> L-Glutamate + D-Glucosamine 6-phosphate (R00768, EC 2.6.1.16). Catalysed by glutamine---fructose-6-phosphate transaminase (isomerizing): Snas_5182, Snas_1013.
- L-Glutamine => 5-Phosphoribosylamine. 5-Phosphoribosylamine + Diphosphate + L-Glutamate <=> L-Glutamine + 5-Phospho-alpha-D-ribose 1-diphosphate + H2O (R01072, EC 2.4.2.14). Catalysed by amidophosphoribosyltransferase: Snas_6142.
- (S)-1-Pyrroline-5-carboxylate <=> L-Glutamate. (S)-1-Pyrroline-5-carboxylate + NAD+ + 2 H2O <=> L-Glutamate + NADH + H+ (R00707, EC 1.2.1.88). Catalysed by 1-pyrroline-5-carboxylate dehydrogenase: Snas_1861.
- (S)-1-Pyrroline-5-carboxylate <=> L-Glutamate. (S)-1-Pyrroline-5-carboxylate + NADP+ + 2 H2O <=> L-Glutamate + NADPH + H+ (R00708, EC 1.2.1.88). Catalysed by 1-pyrroline-5-carboxylate dehydrogenase: Snas_1861.
- Pyruvate => L-Alanine. L-Alanine + NAD+ + H2O <=> Pyruvate + Ammonia + NADH + H+ (R00396, EC 1.4.1.1). Catalysed by alanine dehydrogenase: Snas_4430.
- L-Aspartate <=> Oxaloacetate. L-Aspartate + 2-Oxoglutarate <=> Oxaloacetate + L-Glutamate (R00355, EC 2.6.1.1). Catalysed by aspartate aminotransferase: Snas_4950.
- L-Aspartate => Oxaloacetate. L-Aspartate + H2O + Oxygen <=> Oxaloacetate + Ammonia + Hydrogen peroxide (R00357, EC 1.4.3.16). Catalysed by L-aspartate oxidase: Snas_0087.
- L-Aspartate => L-Alanine. L-Aspartate <=> L-Alanine + CO2 (R00397, EC 4.1.1.12). Catalysed by aspartate 4-decarboxylase: Snas_3840.
- L-Aspartate <=> L-Asparagine. ATP + L-Aspartate + L-Glutamine + H2O <=> AMP + Diphosphate + L-Asparagine + L-Glutamate (R00578, EC 6.3.5.4). Catalysed by asparagine synthase (glutamine-hydrolysing): Snas_3049, Snas_4243.
- L-Aspartate => N6-(1,2-Dicarboxyethyl)-AMP. GTP + IMP + L-Aspartate <=> GDP + Orthophosphate + N6-(1,2-Dicarboxyethyl)-AMP (R01135, EC 6.3.4.4). Catalysed by adenylosuccinate synthase: Snas_0367.
- N6-(1,2-Dicarboxyethyl)-AMP => Fumarate. N6-(1,2-Dicarboxyethyl)-AMP <=> Fumarate + AMP (R01083, EC 4.3.2.2). Catalysed by adenylosuccinate lyase: Snas_6408.
- L-Aspartate => N-Carbamoyl-L-aspartate. Carbamoyl phosphate + L-Aspartate <=> Orthophosphate + N-Carbamoyl-L-aspartate (R01397, EC 2.1.3.2). Catalysed by aspartate carbamoyltransferase catalytic subunit: Snas_3150.
- L-Aspartate => N-(L-Arginino)succinate. ATP + L-Citrulline + L-Aspartate <=> AMP + Diphosphate + N-(L-Arginino)succinate (R01954, EC 6.3.4.5). Catalysed by argininosuccinate synthase: Snas_3068.
- N-(L-Arginino)succinate => Fumarate. N-(L-Arginino)succinate <=> Fumarate + L-Arginine (R01086, EC 4.3.2.1). Catalysed by argininosuccinate lyase: Snas_3069, Snas_2437.
